Carbohydrate-active enzymes of one genome, by CAZy family (locus or protein name [GenBank protein]).
Glycoside Hydrolases (GH) in 62 proteins; GlycosylTransferases (GT) in 45 proteins; Polysaccharide Lyases (PL) in 1 proteins; Carbohydrate Esterases (CE) in 5 proteins; Carbohydrate-Binding Modules (CBM) in 13 proteins

GH1 (8): NCTC9157_01286 (Bgla_2) [VTO60733.1]; NCTC9157_03296 (Bgla_3) [VTO62685.1]; NCTC9157_01048 (Gmud_2) [VTO60514.1]; NCTC9157_01531 (Bglh_2) [VTO60969.1]; NCTC9157_01065 (Bglh_1) [VTO60531.1]; NCTC9157_02180 (BglC) [VTO61586.1]; NCTC9157_00789 (Bgla_1) [VTO60267.1]; NCTC9157_00874 (Gmud_1) [VTO60350.1]
GH2 (1): NCTC9157_02545 (LacZ) [VTO61948.1]
GH3 (2): NCTC9157_03037 (NagZ) [VTO62433.1]; NCTC9157_01538 (BglX) [VTO60976.1]
GH4 (7): NCTC9157_00021 (AglB) (fragment) [VTO59529.1]; NCTC9157_00098 (PagL) [VTO59604.1]; NCTC9157_02904 (Chbf_2) [VTO62300.1]; NCTC9157_04468 (Chbf_3) [VTO63802.1]; NCTC9157_04613 (MelA) [VTO63942.1]; NCTC9157_02825 (Chbf_1) [VTO62223.1]; NCTC9157_02462 (MalH) [VTO61865.1]
GH5+CBM35 (1): NCTC9157_01047 [VTO60513.1]
GH8 (2): NCTC9157_00231 [VTO59731.1]; NCTC9157_00239 (BcsZ) [VTO59739.1]
GH13 (4): NCTC9157_02306 (TreS) [VTO61710.1]; NCTC9157_04466 (Trea_2) [VTO63800.1]; NCTC9157_01718 [VTO61143.1]; NCTC9157_00181 (MalS) [VTO59687.1]
GH18 (1): NCTC9157_02938 (Chia1) [VTO62334.1]
GH23 (6): NCTC9157_00721 (Emta_1) [VTO60200.1]; NCTC9157_01835 (Emta_2) [VTO61253.1]; NCTC9157_03683 (Mltd_1) [VTO63053.1]; NCTC9157_01224 (Mltf_1) [VTO60675.1]; NCTC9157_04245 (SlT) [VTO63591.1]; NCTC9157_04674 (Mltf_2) [VTO64001.1]
GH23+CBM50+CBM50 (1): NCTC9157_04015 (Mltd_2) [VTO63375.1]
GH24 (1): NCTC9157_03705 [VTO63075.1]
GH31 (2): NCTC9157_03291 (Yici_2) [VTO62680.1]; NCTC9157_00096 (Yici_1) [VTO59602.1]
GH32 (2): NCTC9157_03641 (ScrB) [VTO63011.1]; NCTC9157_00862 (SacA) [VTO60338.1]
GH36 (1): NCTC9157_04921 (RafA) [VTO64215.1]
GH37 (2): NCTC9157_00251 (TreF) [VTO59751.1]; NCTC9157_01837 (Trea_1) [VTO61255.1]
GH42 (2): NCTC9157_03797 (BglY) [VTO63161.1]; NCTC9157_04506 (BgaA) [VTO63839.1]
GH43 (1): NCTC9157_04130 [VTO63481.1]
GH43+CBM91 (2): NCTC9157_00702 (Xynb_1) [VTO60182.1]; NCTC9157_04383 (Xynb_2) [VTO63721.1]
GH53 (1): NCTC9157_03798 (GanB) [VTO63162.1]
GH77 (1): NCTC9157_00337 (MalQ) [VTO59835.1]
GH78 (1): NCTC9157_02255 [VTO61660.1]
GH102 (1): NCTC9157_00949 (MltA) [VTO60418.1]
GH103 (1): NCTC9157_01081 (MltB) [VTO60547.1]
GH105 (1): NCTC9157_01748 (YesR) [VTO61170.1]
GH108 (1): NCTC9157_02653 [VTO62055.1]
GH186 (2): NCTC9157_03079 (MdoG) [VTO62473.1]; NCTC9157_02198 (MdoD) [VTO61604.1]
GHnc (2): NCTC9157_00182 [VTO59688.1]; NCTC9157_03046 (YceG) [VTO62442.1]
GT2 (11): NCTC9157_00227 (AcsaB) [VTO59727.1]; NCTC9157_00143 (HyaD) [VTO59649.1]; NCTC9157_00276 (ArnC) [VTO59775.1]; NCTC9157_01646 [VTO61079.1]; NCTC9157_00141 (SunS) [VTO59647.1]; NCTC9157_00156 [VTO59662.1]; NCTC9157_01648 (KfoC) [VTO61081.1]; NCTC9157_04602 (PgaC) [VTO63931.1]; NCTC9157_03078 (MdoH) [VTO62472.1]; NCTC9157_01631 [VTO61064.1]; NCTC9157_00237 (BcsA) [VTO59737.1]
GT4 (4): NCTC9157_03145 (TagE) [VTO62536.1]; NCTC9157_00145 (RfaG) [VTO59651.1]; NCTC9157_00144 [VTO59650.1]; NCTC9157_01647 (Glga_2) [VTO61080.1]
GT4+GT2 (1): NCTC9157_04387 [VTO63725.1]
GT5 (1): NCTC9157_00327 (Glga_1) [VTO59825.1]
GT9 (5): NCTC9157_00151 (RfaC) [VTO59657.1]; NCTC9157_00148 [VTO59654.1]; NCTC9157_00146 (RfaQ) [VTO59652.1]; NCTC9157_00152 (RfaF) [VTO59658.1]; NCTC9157_02957 [VTO62353.1]
GT19 (1): NCTC9157_04047 (LpxB) [VTO63400.1]
GT20 (1): NCTC9157_01745 (OtsA) [VTO61167.1]
GT26 (2): NCTC9157_04827 (Taga_2) [VTO64130.1]; NCTC9157_01632 (Taga_1) [VTO61065.1]
GT28 (1): NCTC9157_04150 (MurG) [VTO63500.1]
GT30 (1): NCTC9157_00142 (WaaA) [VTO59648.1]
GT32 (1): NCTC9157_01630 [VTO61063.1]
GT35 (2): NCTC9157_00328 (Malp_1) [VTO59826.1]; NCTC9157_00336 (Malp_2) [VTO59834.1]
GT51 (4): NCTC9157_00356 (MrcA) [VTO59854.1]; NCTC9157_00499 (Pbpd_1) [VTO59989.1]; NCTC9157_01261 (Pbpd_2) [VTO60709.1]; NCTC9157_04079 (MrcB) [VTO63431.1]
GT56 (1): NCTC9157_04829 (WecF) [VTO64132.1]
GT73 (1): NCTC9157_00150 [VTO59656.1]
GT83 (1): NCTC9157_00279 (ArnT) [VTO59778.1]
GT111+GT8 (1): NCTC9157_01644 (GspA) [VTO61077.1]
GT119 (2): NCTC9157_04151 (FtsW) [VTO63501.1]; NCTC9157_03477 (MrdB) [VTO62850.1]
GT120 (1): NCTC9157_04828 [VTO64131.1]
GT121 (1): NCTC9157_00149 [VTO59655.1]
PL22 (1): NCTC9157_00857 [VTO60333.1]
CE4 (1): NCTC9157_02357 [VTO61760.1]
CE4+GH153 (1): NCTC9157_04601 (PgaB) [VTO63930.1]
CE8 (1): NCTC9157_03355 (YbhC) [VTO62743.1]
CE9 (1): NCTC9157_03445 (NagA) [VTO62826.1]
CE11 (1): NCTC9157_04144 (LpxC) [VTO63494.1]
CBM34+GH13 (1): NCTC9157_03887 (TvaI) [VTO63249.1]
CBM41+CBM48+GH13 (1): NCTC9157_04081 (PulA) [VTO63433.1]
CBM48+GH13 (2): NCTC9157_00324 (GlgB) [VTO59822.1]; NCTC9157_00325 (GlgX) [VTO59823.1]
CBM50 (4): NCTC9157_01013 (NlpD) [VTO60480.1]; NCTC9157_02424 (YgaU) [VTO61827.1]; NCTC9157_00804 (YgeR) [VTO60281.1]; NCTC9157_01766 (LytM) [VTO61188.1]

Together, these records describe Klebsiella pneumoniae NCTC9157.